AGORA2 Lachnobacterium bovis AE2004: Fatty acid synthesis
Organism: Lachnobacterium bovis AE2004
103 reactions and 10 genes.
Reactions are grouped by the subsystem they have in other AGORA2 strains.

1. 10-methyl-undecanoyl-ACPmalonyl-[acyl-carrier-protein] C-acyltransferase (decarboxylating), EC 2.3.1.41
   10-methyl-undecanoyl-ACP + H+ + Malonyl-[acyl-carrier protein] → 12-methyl-3-oxo-tridecanoyl-ACP + acyl carrier protein + CO2  (cytoplasm)
   Genes: Lachnobacterium_bovis_AE2004__.RAST.CDS.1745 and (Lachnobacterium_bovis_AE2004__.RAST.CDS.1740 or Lachnobacterium_bovis_AE2004__.RAST.CDS.34)
   MetaNetX MNXR47572

2. 12-methyl-3-oxo-tridecanoyl-ACPNADP+ oxidoreductase, EC 1.1.1.100
   12-methyl-3-oxo-tridecanoyl-ACP + H+ + NADPH ⇌ 12-methyl-3-hydroxy-tridecanoyl-ACP + NADP+  (cytoplasm)
   Genes: Lachnobacterium_bovis_AE2004__.RAST.CDS.1744 or Lachnobacterium_bovis_AE2004__.RAST.CDS.2203 or Lachnobacterium_bovis_AE2004__.RAST.CDS.588
   MetaNetX MNXR27700

3. 12-methyl-tridecanoyl-ACPmalonyl-[acyl-carrier-protein] C-acyltransferase (decarboxylating), EC 2.3.1.41
   12-methyl-tridecanoyl-ACP + H+ + Malonyl-[acyl-carrier protein] → 14-methyl-3-oxo-pentadecanoyl-ACP + acyl carrier protein + CO2  (cytoplasm)
   Genes: Lachnobacterium_bovis_AE2004__.RAST.CDS.1745 and (Lachnobacterium_bovis_AE2004__.RAST.CDS.1740 or Lachnobacterium_bovis_AE2004__.RAST.CDS.34)
   MetaNetX MNXR47573

4. 14-methyl-3-oxo-pentadecanoyl-ACPNADP+ oxidoreductase, EC 1.1.1.100
   14-methyl-3-oxo-pentadecanoyl-ACP + H+ + NADPH ⇌ 14-methyl-3-hydroxy-pentadecanoyl-ACP + NADP+  (cytoplasm)
   Genes: Lachnobacterium_bovis_AE2004__.RAST.CDS.588 or Lachnobacterium_bovis_AE2004__.RAST.CDS.2203 or Lachnobacterium_bovis_AE2004__.RAST.CDS.1744
   MetaNetX MNXR27704

5. 2-methylpropionyl-ACPmalonyl-[acyl-carrier-protein] C-acyltransferase (decarboxylating), EC 2.3.1.41
   2-methylpropionyl-ACP,isobutyryl-ACP + H+ + Malonyl-[acyl-carrier protein] → 4-methyl-3-oxo-pentanoyl-ACP + acyl carrier protein + CO2  (cytoplasm)
   Genes: (Lachnobacterium_bovis_AE2004__.RAST.CDS.34 or Lachnobacterium_bovis_AE2004__.RAST.CDS.1740) and Lachnobacterium_bovis_AE2004__.RAST.CDS.1745
   MetaNetX MNXR47568

6. 4-methyl-3-oxo-pentanoyl-ACPNADP+ oxidoreductase, EC 1.1.1.100
   4-methyl-3-oxo-pentanoyl-ACP + H+ + NADPH ⇌ 4-methyl-3-hydroxy-pentanoyl-ACP + NADP+  (cytoplasm)
   Genes: Lachnobacterium_bovis_AE2004__.RAST.CDS.1744 or Lachnobacterium_bovis_AE2004__.RAST.CDS.2203 or Lachnobacterium_bovis_AE2004__.RAST.CDS.588
   MetaNetX MNXR27684

7. 3-methylbutanoyl-ACPmalonyl-[acyl-carrier-protein] C-acyltransferase (decarboxylating), EC 2.3.1.41
   3-methylbutanoyl-ACP,isovaleryl-ACP + H+ + Malonyl-[acyl-carrier protein] → 5-methyl-3-oxo-hexanoyl-ACP + acyl carrier protein + CO2  (cytoplasm)
   Genes: (Lachnobacterium_bovis_AE2004__.RAST.CDS.1740 or Lachnobacterium_bovis_AE2004__.RAST.CDS.34) and Lachnobacterium_bovis_AE2004__.RAST.CDS.1745
   MetaNetX MNXR47561

8. 5-methyl-3-oxo-hexanoyl-ACPNADP+ oxidoreductase, EC 1.1.1.100
   5-methyl-3-oxo-hexanoyl-ACP + H+ + NADPH ⇌ 5-methyl-3-hydroxy-hexanoyl-ACP + NADP+  (cytoplasm)
   Genes: Lachnobacterium_bovis_AE2004__.RAST.CDS.588 or Lachnobacterium_bovis_AE2004__.RAST.CDS.2203 or Lachnobacterium_bovis_AE2004__.RAST.CDS.1744
   MetaNetX MNXR27659

9. 5-methyl-3-hydroxy-hexanoyl-ACP hydro-lyase, EC 4.2.1.59
   5-methyl-3-hydroxy-hexanoyl-ACP → 5-methyl-trans-hex-2-enoyl-ACP + H2O  (cytoplasm)
   MetaNetX MNXR27660

10. 5-methyl-trans-hex-2-enoyl-ACPNAD+ oxidoreductase (A-specific), EC 1.3.1.9
   5-methyl-trans-hex-2-enoyl-ACP + H+ + NADH → 5-methyl-hexanoyl-ACP + NAD+  (cytoplasm)
   MetaNetX MNXR27713

11. 5-methyl-hexanoyl-ACPmalonyl-[acyl-carrier-protein] C-acyltransferase (decarboxylating), EC 2.3.1.41
   5-methyl-hexanoyl-ACP + H+ + Malonyl-[acyl-carrier protein] → 7-methyl-3-oxo-octanoyl-ACP + acyl carrier protein + CO2  (cytoplasm)
   Genes: Lachnobacterium_bovis_AE2004__.RAST.CDS.1745 and (Lachnobacterium_bovis_AE2004__.RAST.CDS.1740 or Lachnobacterium_bovis_AE2004__.RAST.CDS.34)
   MetaNetX MNXR47562

12. 7-methyl-3-oxo-octanoyl-ACPNADP+ oxidoreductase, EC 1.1.1.100
   7-methyl-3-oxo-octanoyl-ACP + H+ + NADPH ⇌ 7-methyl-3-hydroxy-octanoyl-ACP + NADP+  (cytoplasm)
   Genes: Lachnobacterium_bovis_AE2004__.RAST.CDS.2203 or Lachnobacterium_bovis_AE2004__.RAST.CDS.588 or Lachnobacterium_bovis_AE2004__.RAST.CDS.1744
   MetaNetX MNXR27663

13. 7-methyl-3-hydroxy-octanoyl-ACP hydro-lyase, EC 4.2.1.59
   7-methyl-3-hydroxy-octanoyl-ACP → 7-methyl-trans-oct-2-enoyl-ACP + H2O  (cytoplasm)
   MetaNetX MNXR27664

14. 7-methyl-trans-oct-2-enoyl-ACPNAD+ oxidoreductase (A-specific), EC 1.3.1.9
   7-methyl-trans-oct-2-enoyl-ACP + H+ + NADH → 7-methyl-octanoyl-ACP + NAD+  (cytoplasm)
   MetaNetX MNXR27714

15. 7-methyl-octanoyl-ACPmalonyl-[acyl-carrier-protein] C-acyltransferase (decarboxylating), EC 2.3.1.41
   7-methyl-octanoyl-ACP + H+ + Malonyl-[acyl-carrier protein] → 9-methyl-3-oxo-decanoyl-ACP + acyl carrier protein + CO2  (cytoplasm)
   Genes: Lachnobacterium_bovis_AE2004__.RAST.CDS.1745 and (Lachnobacterium_bovis_AE2004__.RAST.CDS.34 or Lachnobacterium_bovis_AE2004__.RAST.CDS.1740)
   MetaNetX MNXR47563

16. 9-methyl-3-oxo-decanoyl-ACPNADP+ oxidoreductase, EC 1.1.1.100
   9-methyl-3-oxo-decanoyl-ACP + H+ + NADPH ⇌ 9-methyl-3-hydroxy-decanoyl-ACP + NADP+  (cytoplasm)
   Genes: Lachnobacterium_bovis_AE2004__.RAST.CDS.1744 or Lachnobacterium_bovis_AE2004__.RAST.CDS.588 or Lachnobacterium_bovis_AE2004__.RAST.CDS.2203
   MetaNetX MNXR27667

17. 9-methyl-3-hydroxy-decanoyl-ACP hydro-lyase, EC 4.2.1.59
   9-methyl-3-hydroxy-decanoyl-ACP → 9-methyl-trans-dec-2-enoyl-ACP + H2O  (cytoplasm)
   MetaNetX MNXR27668

18. 9-methyl-trans-dec-2-enoyl-ACPNAD+ oxidoreductase (A-specific), EC 1.3.1.9
   9-methyl-trans-dec-2-enoyl-ACP + H+ + NADH → 9-methyl-decanoyl-ACP + NAD+  (cytoplasm)
   MetaNetX MNXR27715

19. 9-methyl-decanoyl-ACPmalonyl-[acyl-carrier-protein] C-acyltransferase (decarboxylating), EC 2.3.1.41
   9-methyl-decanoyl-ACP + H+ + Malonyl-[acyl-carrier protein] → 11-methyl-3-oxo-dodecanoyl-ACP + acyl carrier protein + CO2  (cytoplasm)
   Genes: Lachnobacterium_bovis_AE2004__.RAST.CDS.1745 and (Lachnobacterium_bovis_AE2004__.RAST.CDS.34 or Lachnobacterium_bovis_AE2004__.RAST.CDS.1740)
   MetaNetX MNXR47564

20. 11-methyl-3-oxo-dodecanoyl-ACPNADP+ oxidoreductase, EC 1.1.1.100
   11-methyl-3-oxo-dodecanoyl-ACP + H+ + NADPH ⇌ 11-methyl-3-hydroxy-dodecanoyl-ACP + NADP+  (cytoplasm)
   Genes: Lachnobacterium_bovis_AE2004__.RAST.CDS.2203 or Lachnobacterium_bovis_AE2004__.RAST.CDS.588 or Lachnobacterium_bovis_AE2004__.RAST.CDS.1744
   MetaNetX MNXR27671

21. 11-methyl-3-hydroxy-dodecanoyl-ACP hydro-lyase, EC 4.2.1.59
   11-methyl-3-hydroxy-dodecanoyl-ACP → 11-methyl-trans-dodec-2-enoyl-ACP + H2O  (cytoplasm)
   MetaNetX MNXR27672

22. 11-methyl-trans-dodec-2-enoyl-ACPNAD+ oxidoreductase (A-specific), EC 1.3.1.9
   11-methyl-trans-dodec-2-enoyl-ACP + H+ + NADH → 11-methyl-dodecanoyl-ACP + NAD+  (cytoplasm)
   MetaNetX MNXR27716

23. 11-methyl-dodecanoyl-ACPmalonyl-[acyl-carrier-protein] C-acyltransferase (decarboxylating), EC 2.3.1.41
   11-methyl-dodecanoyl-ACP + H+ + Malonyl-[acyl-carrier protein] → 13-methyl-3-oxo-tetra-decanoyl-ACP + acyl carrier protein + CO2  (cytoplasm)
   Genes: Lachnobacterium_bovis_AE2004__.RAST.CDS.1745 and (Lachnobacterium_bovis_AE2004__.RAST.CDS.34 or Lachnobacterium_bovis_AE2004__.RAST.CDS.1740)
   MetaNetX MNXR47565

24. 13-methyl-3-oxo-tetra-decanoyl-ACPNADP+ oxidoreductase, EC 1.1.1.100
   13-methyl-3-oxo-tetra-decanoyl-ACP + H+ + NADPH ⇌ 13-methyl-3-hydroxy-tetra-decanoyl-ACP + NADP+  (cytoplasm)
   Genes: Lachnobacterium_bovis_AE2004__.RAST.CDS.2203 or Lachnobacterium_bovis_AE2004__.RAST.CDS.588 or Lachnobacterium_bovis_AE2004__.RAST.CDS.1744
   MetaNetX MNXR27675

25. 13-methyl-3-hydroxy-tetra-decanoyl-ACP hydro-lyase, EC 4.2.1.59
   13-methyl-3-hydroxy-tetra-decanoyl-ACP → 13-methyl-trans-tetra-dec-2-enoyl-ACP + H2O  (cytoplasm)
   MetaNetX MNXR27676

26. 13-methyl-trans-tetra-dec-2-enoyl-ACPNAD+ oxidoreductase (A-specific), EC 1.3.1.9
   13-methyl-trans-tetra-dec-2-enoyl-ACP + H+ + NADH → 13-methyl-tetra-decanoyl-ACP + NAD+  (cytoplasm)
   MetaNetX MNXR27717

27. 13-methyl-tetra-decanoyl-ACPmalonyl-[acyl-carrier-protein] C-acyltransferase (decarboxylating), EC 2.3.1.41
   13-methyl-tetra-decanoyl-ACP + H+ + Malonyl-[acyl-carrier protein] → 15-methyl-3-oxo-hexa-decanoyl-ACP + acyl carrier protein + CO2  (cytoplasm)
   Genes: Lachnobacterium_bovis_AE2004__.RAST.CDS.1745 and (Lachnobacterium_bovis_AE2004__.RAST.CDS.34 or Lachnobacterium_bovis_AE2004__.RAST.CDS.1740)
   MetaNetX MNXR47566

28. 15-methyl-3-oxo-hexa-decanoyl-ACPNADP+ oxidoreductase, EC 1.1.1.100
   15-methyl-3-oxo-hexa-decanoyl-ACP + H+ + NADPH ⇌ 15-methyl-3-hydroxy-hexa-decanoyl-ACP + NADP+  (cytoplasm)
   Genes: Lachnobacterium_bovis_AE2004__.RAST.CDS.1744 or Lachnobacterium_bovis_AE2004__.RAST.CDS.2203 or Lachnobacterium_bovis_AE2004__.RAST.CDS.588
   MetaNetX MNXR27679

29. 15-methyl-3-hydroxy-hexa-decanoyl-ACP hydro-lyase, EC 4.2.1.59
   15-methyl-3-hydroxy-hexa-decanoyl-ACP → 15-methyl-trans-hexa-dec-2-enoyl-ACP + H2O  (cytoplasm)
   MetaNetX MNXR27680

30. 15-methyl-trans-hexa-dec-2-enoyl-ACPNAD+ oxidoreductase (A-specific), EC 1.3.1.9
   15-methyl-trans-hexa-dec-2-enoyl-ACP + H+ + NADH → 15-methyl-hexa-decanoyl-ACP + NAD+  (cytoplasm)
   MetaNetX MNXR27718

31. 4-methyl-3-oxo-hexanoyl-ACPmalonyl-[acyl-carrier-protein] C-acyltransferase (decarboxylating), EC 2.3.1.41
   2-methylbutanoyl-ACP,2-methylbutyryl-ACP + H+ + Malonyl-[acyl-carrier protein] → 4-methyl-3-oxo-hexanoyl-ACP + acyl carrier protein + CO2  (cytoplasm)
   Genes: Lachnobacterium_bovis_AE2004__.RAST.CDS.1745 and (Lachnobacterium_bovis_AE2004__.RAST.CDS.34 or Lachnobacterium_bovis_AE2004__.RAST.CDS.1740)
   MetaNetX MNXR47554

32. 4-methyl-3-oxo-hexanoyl-ACPNADP+ oxidoreductase, EC 1.1.1.100
   4-methyl-3-oxo-hexanoyl-ACP + H+ + NADPH ⇌ 4-methyl-3-hydroxy-hexanoyl-ACP + NADP+  (cytoplasm)
   Genes: Lachnobacterium_bovis_AE2004__.RAST.CDS.1744 or Lachnobacterium_bovis_AE2004__.RAST.CDS.2203 or Lachnobacterium_bovis_AE2004__.RAST.CDS.588
   MetaNetX MNXR27634

33. 4-methyl-3-hydroxy-hexanoyl-ACP hydro-lyase, EC 4.2.1.59
   4-methyl-3-hydroxy-hexanoyl-ACP → 4-methyl-trans-hex-2-enoyl-ACP + H2O  (cytoplasm)
   MetaNetX MNXR27635

34. 4-methyl-trans-hex-2-enoyl-ACPNAD+ oxidoreductase (A-specific), EC 1.3.1.9
   4-methyl-trans-hex-2-enoyl-ACP + H+ + NADH → 4-methyl-hexanoyl-ACP + NAD+  (cytoplasm)
   MetaNetX MNXR27707

35. 4-methyl-hexanoyl-ACPmalonyl-[acyl-carrier-protein] C-acyltransferase (decarboxylating), EC 2.3.1.41
   4-methyl-hexanoyl-ACP + H+ + Malonyl-[acyl-carrier protein] → 6-methyl-3-oxo-octanoyl-ACP + acyl carrier protein + CO2  (cytoplasm)
   Genes: Lachnobacterium_bovis_AE2004__.RAST.CDS.1745 and (Lachnobacterium_bovis_AE2004__.RAST.CDS.1740 or Lachnobacterium_bovis_AE2004__.RAST.CDS.34)
   MetaNetX MNXR47555

36. 6-methyl-3-oxo-octanoyl-ACPNADP+ oxidoreductase, EC 1.1.1.100
   6-methyl-3-oxo-octanoyl-ACP + H+ + NADPH ⇌ 6-methyl-3-hydroxy-octanoyl-ACP + NADP+  (cytoplasm)
   Genes: Lachnobacterium_bovis_AE2004__.RAST.CDS.588 or Lachnobacterium_bovis_AE2004__.RAST.CDS.2203 or Lachnobacterium_bovis_AE2004__.RAST.CDS.1744
   MetaNetX MNXR27638

37. 6-methyl-3-hydroxy-octanoyl-ACP hydro-lyase, EC 4.2.1.59
   6-methyl-3-hydroxy-octanoyl-ACP → 6-methyl-trans-oct-2-enoyl-ACP + H2O  (cytoplasm)
   MetaNetX MNXR27639

38. 6-methyl-trans-oct-2-enoyl-ACPNAD+ oxidoreductase (A-specific), EC 1.3.1.9
   6-methyl-trans-oct-2-enoyl-ACP + H+ + NADH → 6-methyl-octanoyl-ACP + NAD+  (cytoplasm)
   MetaNetX MNXR27708

39. 6-methyl-octanoyl-ACPmalonyl-[acyl-carrier-protein] C-acyltransferase (decarboxylating), EC 2.3.1.41
   6-methyl-octanoyl-ACP + H+ + Malonyl-[acyl-carrier protein] → 8-methyl-3-oxo-decanoyl-ACP + acyl carrier protein + CO2  (cytoplasm)
   Genes: (Lachnobacterium_bovis_AE2004__.RAST.CDS.34 or Lachnobacterium_bovis_AE2004__.RAST.CDS.1740) and Lachnobacterium_bovis_AE2004__.RAST.CDS.1745
   MetaNetX MNXR47556

40. 8-methyl-3-oxo-decanoyl-ACPNADP+ oxidoreductase, EC 1.1.1.100
   8-methyl-3-oxo-decanoyl-ACP + H+ + NADPH ⇌ 8-methyl-3-hydroxy-decanoyl-ACP + NADP+  (cytoplasm)
   Genes: Lachnobacterium_bovis_AE2004__.RAST.CDS.2203 or Lachnobacterium_bovis_AE2004__.RAST.CDS.588 or Lachnobacterium_bovis_AE2004__.RAST.CDS.1744
   MetaNetX MNXR27642

41. 8-methyl-3-hydroxy-decanoyl-ACP hydro-lyase, EC 4.2.1.59
   8-methyl-3-hydroxy-decanoyl-ACP → 8-methyl-trans-dec-2-enoyl-ACP + H2O  (cytoplasm)
   MetaNetX MNXR27643

42. 8-methyl-trans-dec-2-enoyl-ACPNAD+ oxidoreductase (A-specific), EC 1.3.1.9
   8-methyl-trans-dec-2-enoyl-ACP + H+ + NADH → 8-methyl-decanoyl-ACP + NAD+  (cytoplasm)
   MetaNetX MNXR27709

43. 8-methyl-decanoyl-ACPmalonyl-[acyl-carrier-protein] C-acyltransferase (decarboxylating), EC 2.3.1.41
   8-methyl-decanoyl-ACP + H+ + Malonyl-[acyl-carrier protein] → 10-methyl-3-oxo-dodecanoyl-ACP + acyl carrier protein + CO2  (cytoplasm)
   Genes: (Lachnobacterium_bovis_AE2004__.RAST.CDS.34 or Lachnobacterium_bovis_AE2004__.RAST.CDS.1740) and Lachnobacterium_bovis_AE2004__.RAST.CDS.1745
   MetaNetX MNXR47557

44. 10-methyl-3-oxo-dodecanoyl-ACPNADP+ oxidoreductase, EC 1.1.1.100
   10-methyl-3-oxo-dodecanoyl-ACP + H+ + NADPH ⇌ 10-methyl-3-hydroxy-dodecanoyl-ACP + NADP+  (cytoplasm)
   Genes: Lachnobacterium_bovis_AE2004__.RAST.CDS.1744 or Lachnobacterium_bovis_AE2004__.RAST.CDS.588 or Lachnobacterium_bovis_AE2004__.RAST.CDS.2203
   MetaNetX MNXR27646

45. 10-methyl-3-hydroxy-dodecanoyl-ACP hydro-lyase, EC 4.2.1.59
   10-methyl-3-hydroxy-dodecanoyl-ACP → 10-methyl-trans-dodec-2-enoyl-ACP + H2O  (cytoplasm)
   MetaNetX MNXR27647

46. 10-methyl-trans-dodec-2-enoyl-ACPNAD+ oxidoreductase (A-specific), EC 1.3.1.9
   10-methyl-trans-dodec-2-enoyl-ACP + H+ + NADH → 10-methyl-dodecanoyl-ACP + NAD+  (cytoplasm)
   MetaNetX MNXR27710

47. 10-methyl-dodecanoyl-ACPmalonyl-[acyl-carrier-protein] C-acyltransferase (decarboxylating), EC 2.3.1.41
   10-methyl-dodecanoyl-ACP + H+ + Malonyl-[acyl-carrier protein] → 12-methyl-3-oxo-tetra-decanoyl-ACP + acyl carrier protein + CO2  (cytoplasm)
   Genes: (Lachnobacterium_bovis_AE2004__.RAST.CDS.1740 or Lachnobacterium_bovis_AE2004__.RAST.CDS.34) and Lachnobacterium_bovis_AE2004__.RAST.CDS.1745
   MetaNetX MNXR47558

48. 12-methyl-3-oxo-tetra-decanoyl-ACPNADP+ oxidoreductase, EC 1.1.1.100
   12-methyl-3-oxo-tetra-decanoyl-ACP + H+ + NADPH ⇌ 12-methyl-3-hydroxy-tetra-decanoyl-ACP + NADP+  (cytoplasm)
   Genes: Lachnobacterium_bovis_AE2004__.RAST.CDS.1744 or Lachnobacterium_bovis_AE2004__.RAST.CDS.588 or Lachnobacterium_bovis_AE2004__.RAST.CDS.2203
   MetaNetX MNXR27650

49. 12-methyl-3-hydroxy-tetra-decanoyl-ACP hydro-lyase, EC 4.2.1.59
   12-methyl-3-hydroxy-tetra-decanoyl-ACP → 12-methyl-trans-tetra-dec-2-enoyl-ACP + H2O  (cytoplasm)
   MetaNetX MNXR27651

50. 12-methyl-trans-tetra-dec-2-enoyl-ACPNAD+ oxidoreductase (A-specific), EC 1.3.1.9
   12-methyl-trans-tetra-dec-2-enoyl-ACP + H+ + NADH → 12-methyl-tetra-decanoyl-ACP + NAD+  (cytoplasm)
   MetaNetX MNXR27711

51. 12-methyl-tetra-decanoyl-ACPmalonyl-[acyl-carrier-protein] C-acyltransferase (decarboxylating), EC 2.3.1.41
   12-methyl-tetra-decanoyl-ACP + H+ + Malonyl-[acyl-carrier protein] → 14-methyl-3-oxo-hexa-decanoyl-ACP + acyl carrier protein + CO2  (cytoplasm)
   Genes: Lachnobacterium_bovis_AE2004__.RAST.CDS.1745 and (Lachnobacterium_bovis_AE2004__.RAST.CDS.34 or Lachnobacterium_bovis_AE2004__.RAST.CDS.1740)
   MetaNetX MNXR47559

52. 14-methyl-3-oxo-hexa-decanoyl-ACPNADP+ oxidoreductase, EC 1.1.1.100
   14-methyl-3-oxo-hexa-decanoyl-ACP + H+ + NADPH ⇌ 14-methyl-3-hydroxy-hexa-decanoyl-ACP + NADP+  (cytoplasm)
   Genes: Lachnobacterium_bovis_AE2004__.RAST.CDS.2203 or Lachnobacterium_bovis_AE2004__.RAST.CDS.588 or Lachnobacterium_bovis_AE2004__.RAST.CDS.1744
   MetaNetX MNXR27654

53. 14-methyl-3-hydroxy-hexa-decanoyl-ACP hydro-lyase, EC 4.2.1.59
   14-methyl-3-hydroxy-hexa-decanoyl-ACP → 14-methyl-trans-hexa-dec-2-enoyl-ACP + H2O  (cytoplasm)
   MetaNetX MNXR27655

54. 14-methyl-trans-hexa-dec-2-enoyl-ACPNAD+ oxidoreductase (A-specific), EC 1.3.1.9
   14-methyl-trans-hexa-dec-2-enoyl-ACP + H+ + NADH → 14-methyl-hexa-decanoyl-ACP + NAD+  (cytoplasm)
   MetaNetX MNXR27712

55. 4-methyl-pentanoyl-ACPmalonyl-[acyl-carrier-protein] C-acyltransferase (decarboxylating), EC 2.3.1.41
   4-methyl-pentanoyl-ACP + H+ + Malonyl-[acyl-carrier protein] → 6-methyl-3-oxo-heptanoyl-ACP + acyl carrier protein + CO2  (cytoplasm)
   Genes: Lachnobacterium_bovis_AE2004__.RAST.CDS.1745 and (Lachnobacterium_bovis_AE2004__.RAST.CDS.1740 or Lachnobacterium_bovis_AE2004__.RAST.CDS.34)
   MetaNetX MNXR47569

56. 6-methyl-3-oxo-heptanoyl-ACPNADP+ oxidoreductase, EC 1.1.1.100
   6-methyl-3-oxo-heptanoyl-ACP + H+ + NADPH ⇌ 6-methyl-3-hydroxy-heptanoyl-ACP + NADP+  (cytoplasm)
   Genes: Lachnobacterium_bovis_AE2004__.RAST.CDS.1744 or Lachnobacterium_bovis_AE2004__.RAST.CDS.588 or Lachnobacterium_bovis_AE2004__.RAST.CDS.2203
   MetaNetX MNXR27688

57. 6-methyl-heptanoyl-ACPmalonyl-[acyl-carrier-protein] C-acyltransferase (decarboxylating), EC 2.3.1.41
   6-methyl-heptanoyl-ACP + H+ + Malonyl-[acyl-carrier protein] → 8-methyl-3-oxo-nonanoyl-ACP + acyl carrier protein + CO2  (cytoplasm)
   Genes: (Lachnobacterium_bovis_AE2004__.RAST.CDS.34 or Lachnobacterium_bovis_AE2004__.RAST.CDS.1740) and Lachnobacterium_bovis_AE2004__.RAST.CDS.1745
   MetaNetX MNXR47570

58. 8-methyl-3-oxo-nonanoyl-ACPNADP+ oxidoreductase, EC 1.1.1.100
   8-methyl-3-oxo-nonanoyl-ACP + H+ + NADPH ⇌ 8-methyl-3-hydroxy-nonanoyl-ACP + NADP+  (cytoplasm)
   Genes: Lachnobacterium_bovis_AE2004__.RAST.CDS.588 or Lachnobacterium_bovis_AE2004__.RAST.CDS.2203 or Lachnobacterium_bovis_AE2004__.RAST.CDS.1744
   MetaNetX MNXR27692

59. 8-methyl-nonanoyl-ACPmalonyl-[acyl-carrier-protein] C-acyltransferase (decarboxylating), EC 2.3.1.41
   8-methyl-nonanoyl-ACP + H+ + Malonyl-[acyl-carrier protein] → 10-methyl-3-oxo-undecanoyl-ACP + acyl carrier protein + CO2  (cytoplasm)
   Genes: (Lachnobacterium_bovis_AE2004__.RAST.CDS.34 or Lachnobacterium_bovis_AE2004__.RAST.CDS.1740) and Lachnobacterium_bovis_AE2004__.RAST.CDS.1745
   MetaNetX MNXR47571

60. 10-methyl-3-oxo-undecanoyl-ACPNADP+ oxidoreductase, EC 1.1.1.100
   10-methyl-3-oxo-undecanoyl-ACP + H+ + NADPH ⇌ 10-methyl-3-hydroxy-undecanoyl-ACP + NADP+  (cytoplasm)
   Genes: Lachnobacterium_bovis_AE2004__.RAST.CDS.588 or Lachnobacterium_bovis_AE2004__.RAST.CDS.2203 or Lachnobacterium_bovis_AE2004__.RAST.CDS.1744
   MetaNetX MNXR27696

61. 3-hydroxyacyl-CoA ((R)-3-hydroxybutanoyl-CoA), EC 4.2.1.55
   (R)-3-hydroxybutanoyl-CoA(4-) ⇌ crotonoyl-CoA(4-) + H2O  (cytoplasm)
   Genes: Lachnobacterium_bovis_AE2004__.RAST.CDS.1459 or Lachnobacterium_bovis_AE2004__.RAST.CDS.2358 or Lachnobacterium_bovis_AE2004__.RAST.CDS.96
   MetaNetX MNXR154

62. 3-hydroxyacyl-CoA dehydratase (3-hydroxybutanoyl-CoA), EC 4.2.1.17
   (S)-3-hydroxybutanoyl-CoA(4-) ⇌ crotonoyl-CoA(4-) + H2O  (cytoplasm)
   MetaNetX MNXR1863

63. 3-hydroxyacyl-CoA dehydrogenase (acetoacetyl-CoA), EC 1.1.1.35
   Acetoacetyl-CoA + H+ + NADH ⇌ (S)-3-hydroxybutanoyl-CoA(4-) + NAD+  (cytoplasm)
   Genes: Lachnobacterium_bovis_AE2004__.RAST.CDS.1395 and unknown gene
   MetaNetX MNXR2899

64. 3-hydroxyacyl-CoA dehydrogenase (3-oxohexanoyl-CoA), EC 1.1.1.35
   3-Oxohexanoyl-CoA + H+ + NADH ⇌ (S)-3-Hydroxyhexanoyl-CoA + NAD+  (cytoplasm)
   Genes: unknown gene and Lachnobacterium_bovis_AE2004__.RAST.CDS.1395
   MetaNetX MNXR2901

65. 3-hydroxyacyl-CoA dehydrogenase (3-oxooctanoyl-CoA), EC 1.1.1.35
   3-Oxooctanoyl-CoA + H+ + NADH ⇌ (S)-3-Hydroxyoctanoyl-CoA + NAD+  (cytoplasm)
   Genes: Lachnobacterium_bovis_AE2004__.RAST.CDS.1395 and unknown gene
   MetaNetX MNXR2902

66. 3-hydroxyacyl-CoA dehydrogenase (3-oxodecanoyl-CoA), EC 1.1.1.35
   3-Oxodecanoyl-CoA + H+ + NADH ⇌ (S)-3-Hydroxydecanoyl-CoA + NAD+  (cytoplasm)
   Genes: unknown gene and Lachnobacterium_bovis_AE2004__.RAST.CDS.1395
   MetaNetX MNXR2903

67. 3-hydroxyacyl-CoA dehydrogenase (3-oxododecanoyl-CoA), EC 1.1.1.35
   3-Oxododecanoyl-CoA + H+ + NADH ⇌ (S)-3-Hydroxydodecanoyl-CoA + NAD+  (cytoplasm)
   Genes: unknown gene and Lachnobacterium_bovis_AE2004__.RAST.CDS.1395
   MetaNetX MNXR2904

68. 3-hydroxyacyl-CoA dehydrogenase (3-oxotetradecanoyl-CoA), EC 1.1.1.35
   3-Oxotetradecanoyl-CoA + H+ + NADH ⇌ (S)-3-Hydroxytetradecanoyl-CoA + NAD+  (cytoplasm)
   Genes: Lachnobacterium_bovis_AE2004__.RAST.CDS.1395 and unknown gene
   MetaNetX MNXR2905

69. 3-hydroxyacyl-CoA dehydrogenase (3-oxohexadecanoyl-CoA), EC 1.1.1.35
   3-oxopalmitoyl-CoA(4-) + H+ + NADH ⇌ (S)-3-Hydroxyhexadecanoyl-CoA + NAD+  (cytoplasm)
   Genes: Lachnobacterium_bovis_AE2004__.RAST.CDS.1395 and unknown gene
   MetaNetX MNXR2906

70. 3-hydroxyacyl-CoA dehydrogenase (2-Methylacetoacetyl-CoA), EC 1.1.1.35
   (2S,3S)-3-hydroxy-2-methylbutanoyl-CoA(4-) + NAD+ ⇌ 2-methylacetoacetyl-CoA(4-) + H+ + NADH  (cytoplasm)
   Genes: unknown gene and Lachnobacterium_bovis_AE2004__.RAST.CDS.1395
   MetaNetX MNXR2909

71. 3-hydroxyadipyl-CoA dehydrogenase (NADH), EC 1.1.1.35
   (3S)-3-Hydroxyadipyl-CoA + NAD+ → H+ + NADH + 3-Oxoadipyl-CoA  (cytoplasm)
   Genes: unknown gene and Lachnobacterium_bovis_AE2004__.RAST.CDS.1395
   MetaNetX MNXR60328

72. beta-ketoacyl-ACP synthase, EC 2.3.1.41
   Acetyl-ACP + H+ + Malonyl-[acyl-carrier protein] → acyl carrier protein + Acetoacetyl-ACP + CO2  (cytoplasm)
   Genes: Lachnobacterium_bovis_AE2004__.RAST.CDS.1745 and (Lachnobacterium_bovis_AE2004__.RAST.CDS.1740 or Lachnobacterium_bovis_AE2004__.RAST.CDS.34)
   MetaNetX MNXR83172

73. 3-oxoacyl-[acyl-carrier-protein] reductase (n-C4:0), EC 1.1.1.100
   Acetoacetyl-ACP + H+ + NADPH ⇌ (3R)-3-Hydroxyacyl-[acyl-carrier protein] + NADP+  (cytoplasm)
   Genes: Lachnobacterium_bovis_AE2004__.RAST.CDS.2203 or Lachnobacterium_bovis_AE2004__.RAST.CDS.588 or Lachnobacterium_bovis_AE2004__.RAST.CDS.1744
   MetaNetX MNXR74285

74. 3-hydroxyacyl-[acyl-carrier-protein] dehydratase (n-C4:0), EC 4.2.1.59
   (3R)-3-Hydroxyacyl-[acyl-carrier protein] → But-2-enoyl-[acyl-carrier protein] + H2O  (cytoplasm)
   MetaNetX MNXR71008

75. enoyl-[acyl-carrier-protein] reductase (NADH) (n-C4:0), EC 1.3.1.9
   But-2-enoyl-[acyl-carrier protein] + H+ + NADH → Butyryl-ACP (n-C4:0ACP) + NAD+  (cytoplasm)

76. 3-oxoacyl-[acyl-carrier-protein] synthase (n-C6:0), EC 2.3.1.41
   Butyryl-ACP (n-C4:0ACP) + H+ + Malonyl-[acyl-carrier protein] → 3-Oxohexanoyl-[acyl-carrier protein] + acyl carrier protein + CO2  (cytoplasm)
   Genes: Lachnobacterium_bovis_AE2004__.RAST.CDS.1745 and (Lachnobacterium_bovis_AE2004__.RAST.CDS.1740 or Lachnobacterium_bovis_AE2004__.RAST.CDS.34)
   MetaNetX MNXR81385

77. 3-oxoacyl-[acyl-carrier-protein] reductase (n-C6:0), EC 1.1.1.100
   3-Oxohexanoyl-[acyl-carrier protein] + H+ + NADPH ⇌ (R)-3-Hydroxyhexanoyl-[acyl-carrier protein] + NADP+  (cytoplasm)
   Genes: Lachnobacterium_bovis_AE2004__.RAST.CDS.2203 or Lachnobacterium_bovis_AE2004__.RAST.CDS.588 or Lachnobacterium_bovis_AE2004__.RAST.CDS.1744
   MetaNetX MNXR68190

78. 3-hydroxyacyl-[acyl-carrier-protein] dehydratase (n-C6:0), EC 4.2.1.59
   (R)-3-Hydroxyhexanoyl-[acyl-carrier protein] → H2O + trans-Hex-2-enoyl-[acyl-carrier protein]  (cytoplasm)
   MetaNetX MNXR68177

79. enoyl-[acyl-carrier-protein] reductase (NADH) (n-C6:0), EC 1.3.1.9
   H+ + NADH + trans-Hex-2-enoyl-[acyl-carrier protein] → Hexanoyl-ACP (n-C6:0ACP) + NAD+  (cytoplasm)
   MetaNetX MNXR68780

80. 3-oxoacyl-[acyl-carrier-protein] synthase (n-C8:0), EC 2.3.1.41
   H+ + Hexanoyl-ACP (n-C6:0ACP) + Malonyl-[acyl-carrier protein] → 3-Oxooctanoyl-[acyl-carrier protein] + acyl carrier protein + CO2  (cytoplasm)
   Genes: Lachnobacterium_bovis_AE2004__.RAST.CDS.1745 and (Lachnobacterium_bovis_AE2004__.RAST.CDS.1740 or Lachnobacterium_bovis_AE2004__.RAST.CDS.34)
   MetaNetX MNXR81386

81. 3-oxoacyl-[acyl-carrier-protein] reductase (n-C8:0), EC 1.1.1.100
   3-Oxooctanoyl-[acyl-carrier protein] + H+ + NADPH ⇌ (R)-3-Hydroxyoctanoyl-[acyl-carrier protein] + NADP+  (cytoplasm)
   Genes: Lachnobacterium_bovis_AE2004__.RAST.CDS.2203 or Lachnobacterium_bovis_AE2004__.RAST.CDS.588 or Lachnobacterium_bovis_AE2004__.RAST.CDS.1744
   MetaNetX MNXR68191

82. 3-hydroxyacyl-[acyl-carrier-protein] dehydratase (n-C8:0), EC 4.2.1.59
   (R)-3-Hydroxyoctanoyl-[acyl-carrier protein] → H2O + trans-Oct-2-enoyl-[acyl-carrier protein]  (cytoplasm)
   MetaNetX MNXR68178

83. enoyl-[acyl-carrier-protein] reductase (NADH) (n-C8:0), EC 1.3.1.9
   H+ + NADH + trans-Oct-2-enoyl-[acyl-carrier protein] → NAD+ + Octanoyl-ACP (n-C8:0ACP)  (cytoplasm)
   MetaNetX MNXR68782

84. 3-oxoacyl-[acyl-carrier-protein] synthase (n-C10:0), EC 2.3.1.41
   H+ + Malonyl-[acyl-carrier protein] + Octanoyl-ACP (n-C8:0ACP) → 3-Oxodecanoyl-[acyl-carrier protein] + acyl carrier protein + CO2  (cytoplasm)
   Genes: (Lachnobacterium_bovis_AE2004__.RAST.CDS.34 or Lachnobacterium_bovis_AE2004__.RAST.CDS.1740) and Lachnobacterium_bovis_AE2004__.RAST.CDS.1745
   MetaNetX MNXR81380

85. 3-oxoacyl-[acyl-carrier-protein] reductase (n-C10:0), EC 1.1.1.100
   3-Oxodecanoyl-[acyl-carrier protein] + H+ + NADPH ⇌ (R)-3-Hydroxydecanoyl-[acyl-carrier protein] + NADP+  (cytoplasm)
   Genes: Lachnobacterium_bovis_AE2004__.RAST.CDS.588 or Lachnobacterium_bovis_AE2004__.RAST.CDS.2203 or Lachnobacterium_bovis_AE2004__.RAST.CDS.1744
   MetaNetX MNXR68183

86. 3-hydroxyacyl-[acyl-carrier-protein] dehydratase (n-C10:0), EC 4.2.1.59
   (R)-3-Hydroxydecanoyl-[acyl-carrier protein] → H2O + trans-Dec-2-enoyl-[acyl-carrier protein]  (cytoplasm)
   MetaNetX MNXR68167

87. enoyl-[acyl-carrier-protein] reductase (NADH) (n-C10:0), EC 1.3.1.9
   H+ + NADH + trans-Dec-2-enoyl-[acyl-carrier protein] → Decanoyl-ACP (n-C10:0ACP) + NAD+  (cytoplasm)
   MetaNetX MNXR68768

88. 3-oxoacyl-[acyl-carrier-protein] synthase (n-C12:0), EC 2.3.1.41
   Decanoyl-ACP (n-C10:0ACP) + H+ + Malonyl-[acyl-carrier protein] → 3-Oxododecanoyl-[acyl-carrier protein] + acyl carrier protein + CO2  (cytoplasm)
   Genes: Lachnobacterium_bovis_AE2004__.RAST.CDS.1745 and (Lachnobacterium_bovis_AE2004__.RAST.CDS.34 or Lachnobacterium_bovis_AE2004__.RAST.CDS.1740)
   MetaNetX MNXR81381

89. 3-oxoacyl-[acyl-carrier-protein] reductase (n-C12:0), EC 1.1.1.100
   3-Oxododecanoyl-[acyl-carrier protein] + H+ + NADPH ⇌ (R)-3-Hydroxydodecanoyl-[acyl-carrier protein] + NADP+  (cytoplasm)
   Genes: Lachnobacterium_bovis_AE2004__.RAST.CDS.1744 or Lachnobacterium_bovis_AE2004__.RAST.CDS.2203 or Lachnobacterium_bovis_AE2004__.RAST.CDS.588
   MetaNetX MNXR68184

90. 3-hydroxyacyl-[acyl-carrier-protein] dehydratase (n-C12:0), EC 4.2.1.59
   (R)-3-Hydroxydodecanoyl-[acyl-carrier protein] → H2O + trans-Dodec-2-enoyl-[acyl-carrier protein]  (cytoplasm)
   MetaNetX MNXR68168

91. enoyl-[acyl-carrier-protein] reductase (NADH) (n-C12:0), EC 1.3.1.9
   H+ + NADH + trans-Dodec-2-enoyl-[acyl-carrier protein] → Dodecanoyl-ACP (n-C12:0ACP) + NAD+  (cytoplasm)
   MetaNetX MNXR68770

92. 3-oxoacyl-[acyl-carrier-protein] synthase (n-C14:0), EC 2.3.1.41
   Dodecanoyl-ACP (n-C12:0ACP) + H+ + Malonyl-[acyl-carrier protein] → 3-Oxotetradecanoyl-[acyl-carrier protein] + acyl carrier protein + CO2  (cytoplasm)
   Genes: (Lachnobacterium_bovis_AE2004__.RAST.CDS.1740 or Lachnobacterium_bovis_AE2004__.RAST.CDS.34) and Lachnobacterium_bovis_AE2004__.RAST.CDS.1745
   MetaNetX MNXR81382

93. 3-oxoacyl-[acyl-carrier-protein] reductase (n-C14:0), EC 1.1.1.100
   3-Oxotetradecanoyl-[acyl-carrier protein] + H+ + NADPH ⇌ (R)-3-Hydroxytetradecanoyl-[acyl-carrier protein] + NADP+  (cytoplasm)
   Genes: Lachnobacterium_bovis_AE2004__.RAST.CDS.588 or Lachnobacterium_bovis_AE2004__.RAST.CDS.2203 or Lachnobacterium_bovis_AE2004__.RAST.CDS.1744
   MetaNetX MNXR68185

94. 3-hydroxyacyl-[acyl-carrier-protein] dehydratase (n-C14:0), EC 4.2.1.59
   (R)-3-Hydroxytetradecanoyl-[acyl-carrier protein] → H2O + trans-Tetradec-2-enoyl-[acyl-carrier protein]  (cytoplasm)
   MetaNetX MNXR68170

95. enoyl-[acyl-carrier-protein] reductase (NADH) (n-C14:0), EC 1.3.1.9
   H+ + NADH + trans-Tetradec-2-enoyl-[acyl-carrier protein] → Myristoyl-ACP (n-C14:0ACP) + NAD+  (cytoplasm)
   MetaNetX MNXR68773

96. 3-oxoacyl-[acyl-carrier-protein] synthase (n-C16:0), EC 2.3.1.41
   H+ + Malonyl-[acyl-carrier protein] + Myristoyl-ACP (n-C14:0ACP) → 3-Oxohexadecanoyl-[acyl-carrier protein] + acyl carrier protein + CO2  (cytoplasm)
   Genes: (Lachnobacterium_bovis_AE2004__.RAST.CDS.1740 or Lachnobacterium_bovis_AE2004__.RAST.CDS.34) and Lachnobacterium_bovis_AE2004__.RAST.CDS.1745
   MetaNetX MNXR81383

97. 3-oxoacyl-[acyl-carrier-protein] reductase (n-C16:0), EC 1.1.1.100
   3-Oxohexadecanoyl-[acyl-carrier protein] + H+ + NADPH ⇌ R-3-hydroxypalmitoyl-[acyl-carrier protein] + NADP+  (cytoplasm)
   Genes: Lachnobacterium_bovis_AE2004__.RAST.CDS.588 or Lachnobacterium_bovis_AE2004__.RAST.CDS.2203 or Lachnobacterium_bovis_AE2004__.RAST.CDS.1744
   MetaNetX MNXR68186

98. 3-hydroxyacyl-[acyl-carrier-protein] dehydratase (n-C16:0), EC 4.2.1.59
   R-3-hydroxypalmitoyl-[acyl-carrier protein] → H2O + trans-Hexadec-2-enoyl-[acyl-carrier protein]  (cytoplasm)
   MetaNetX MNXR68172

99. enoyl-[acyl-carrier-protein] reductase (NADH) (n-C16:0), EC 1.3.1.9
   H+ + NADH + trans-Hexadec-2-enoyl-[acyl-carrier protein] → NAD+ + Palmitoyl-ACP (n-C16:0ACP)  (cytoplasm)
   MetaNetX MNXR74372

100. 3-oxoacyl-[acyl-carrier-protein] synthase (n-C18:0), EC 2.3.1.41
   H+ + Malonyl-[acyl-carrier protein] + Palmitoyl-ACP (n-C16:0ACP) → 3-Oxooctadecanoyl-[acyl-carrier protein] + acyl carrier protein + CO2  (cytoplasm)
   Genes: Lachnobacterium_bovis_AE2004__.RAST.CDS.1745 and (Lachnobacterium_bovis_AE2004__.RAST.CDS.1740 or Lachnobacterium_bovis_AE2004__.RAST.CDS.34)
   MetaNetX MNXR79893

101. 3-oxoacyl-[acyl-carrier-protein] reductase (n-C18:0), EC 1.1.1.100
   3-Oxooctadecanoyl-[acyl-carrier protein] + H+ + NADPH ⇌ (R)-3-Hydroxyoctadecanoyl-[acyl-carrier protein] + NADP+  (cytoplasm)
   Genes: Lachnobacterium_bovis_AE2004__.RAST.CDS.1744 or Lachnobacterium_bovis_AE2004__.RAST.CDS.588 or Lachnobacterium_bovis_AE2004__.RAST.CDS.2203
   MetaNetX MNXR27735

102. 3-hydroxyacyl-[acyl-carrier-protein] dehydratase (n-C18:0), EC 4.2.1.59
   (R)-3-Hydroxyoctadecanoyl-[acyl-carrier protein] → H2O + trans-octadec-2-enoyl-[acyl-carrier protein]  (cytoplasm)
   MetaNetX MNXR27736

103. enoyl-[acyl-carrier-protein] reductase (NADH) (n-C18:0), EC 1.3.1.9
   H+ + NADH + trans-octadec-2-enoyl-[acyl-carrier protein] → NAD+ + Octadecanoyl-ACP (n-C18:0ACP)  (cytoplasm)
   MetaNetX MNXR27738